# Aminoacyl-tRNA biosynthesis - Vreelandella alkaliphila
KEGG pathway halk00970
Organism: Vreelandella alkaliphila (Prokaryotes > Bacteria > other Gammaproteobacteria > Vreelandella)
The steps and any description are KEGG's general ones. This genome's genes are matched to them by orthology.
Class: Genetic Information Processing > Translation

## Reactions
- L-Asparaginyl-tRNA(Asn) => L-Aspartyl-tRNA(Asn). L-Asparaginyl-tRNA(Asn) + L-Glutamate + Orthophosphate + ADP <=> L-Aspartyl-tRNA(Asn) + L-Glutamine + ATP + H2O (R04212, EC 6.3.5.6). Catalysed by aspartyl-tRNA(Asn)/glutamyl-tRNA(Gln) amidotransferase subunit A: CUU95_13295; aspartyl-tRNA(Asn)/glutamyl-tRNA(Gln) amidotransferase subunit B: gatB (CUU95_13290); aspartyl-tRNA(Asn)/glutamyl-tRNA(Gln) amidotransferase subunit C: CUU95_13300.
- Glutaminyl-tRNA => L-Glutamyl-tRNA(Gln). Glutaminyl-tRNA + L-Glutamate + Orthophosphate + ADP <=> L-Glutamyl-tRNA(Gln) + L-Glutamine + ATP + H2O (R03905, EC 6.3.5.7). Catalysed by aspartyl-tRNA(Asn)/glutamyl-tRNA(Gln) amidotransferase subunit A: CUU95_13295; aspartyl-tRNA(Asn)/glutamyl-tRNA(Gln) amidotransferase subunit B: gatB; aspartyl-tRNA(Asn)/glutamyl-tRNA(Gln) amidotransferase subunit C: CUU95_13300.
- L-Glutamate => L-Glutamyl-tRNA(Glu). tRNA(Glu) + L-Glutamate + ATP <=> L-Glutamyl-tRNA(Glu) + Diphosphate + AMP (R05578, EC 6.1.1.17). Catalysed by glutamyl-tRNA synthetase: CUU95_00985.

## Other genes on the map
- CUU95_00980: tRNA-Ala [K14218]
- CUU95_04050: tRNA-Ala [K14218]
- CUU95_15980: tRNA-Ala [K14218]
- CUU95_17955: tRNA-Ala [K14218]
- CUU95_02370: tRNA-Arg [K14219]
- CUU95_02375: tRNA-Arg [K14219]
- CUU95_07185: tRNA-Arg [K14219]
- CUU95_12835: tRNA-Arg [K14219]
- CUU95_15105: tRNA-Arg [K14219]
- CUU95_00425: tRNA-Asn [K14220]
- CUU95_00430: tRNA-Asn [K14220]
- CUU95_00435: tRNA-Asn [K14220]
- CUU95_10000: tRNA-Asp [K14221]
- CUU95_10005: tRNA-Asp [K14221]
- CUU95_10015: tRNA-Asp [K14221]
- CUU95_17980: tRNA-Cys [K14222]
- CUU95_00320: tRNA-Gln [K14223]
- CUU95_09205: tRNA-Gln [K14223]
- CUU95_00600: tRNA-Glu [K14224]
- CUU95_00610: tRNA-Glu [K14224]
- CUU95_00620: tRNA-Glu [K14224]
- CUU95_00975: tRNA-Glu [K14224]
- CUU95_00595: tRNA-Gly [K14225]
- CUU95_00605: tRNA-Gly [K14225]
- CUU95_00615: tRNA-Gly [K14225]
- CUU95_05055: tRNA-Gly [K14225]
- CUU95_17975: tRNA-Gly [K14225]
- CUU95_15110: tRNA-His [K14226]
- CUU95_15115: tRNA-His [K14226]
- CUU95_04055: tRNA-Ile [K14227]
- CUU95_15985: tRNA-Ile [K14227]
- CUU95_02815: tRNA-Leu [K14228]
- CUU95_04215: tRNA-Leu [K14228]
- CUU95_11905: tRNA-Leu [K14228]
- CUU95_11910: tRNA-Leu [K14228]
- CUU95_11915: tRNA-Leu [K14228]
- CUU95_14670: tRNA-Leu [K14228]
- CUU95_17985: tRNA-Leu [K14228]
- CUU95_09645: tRNA-Lys [K14229]
- CUU95_09650: tRNA-Lys [K14229]
- CUU95_00345: tRNA-Met [K14230]
- CUU95_03750: tRNA-Met [K14230]
- CUU95_04210: tRNA-Met [K14230]
- CUU95_10790: tRNA-Met [K14230]
- CUU95_14425: tRNA-Met [K14230]
- CUU95_09200: tRNA-Phe [K14231]
- CUU95_04525: tRNA-Pro [K14232]
- CUU95_14950: tRNA-Pro [K14232]
- CUU95_15100: tRNA-Pro [K14232]
- CUU95_00565: tRNA-Ser [K14233]
- CUU95_02380: tRNA-Ser [K14233]
- CUU95_15590: tRNA-Ser [K14233]
- CUU95_05050: tRNA-Thr [K14234]
- CUU95_09210: tRNA-Thr [K14234]
- CUU95_05045: tRNA-Trp [K14235]
- CUU95_05060: tRNA-Tyr [K14236]
- CUU95_09995: tRNA-Val [K14237]
- CUU95_10010: tRNA-Val [K14237]
- CUU95_16230: tRNA-Val [K14237]
- CUU95_16235: tRNA-Val [K14237]
